EMBL GEMs Spirulina major PCC 6313: genome-scale metabolic model of Spirulina major PCC 6313
Built automatically with CarveMe from the RefSeq genome (Machado et al. 2018, PMID 30192979).

The model has 1239 reactions, 953 metabolites and 688 genes. Metabolites by compartment: cytosol 710, periplasm 140, extracellular space 103.
The model file names no subsystems; reactions are grouped by the subsystem or pathway that their identifiers have in BiGG, VMH, KEGG or MetaCyc, so a group may be only a fragment of its pathway.

Subsystems (reactions, genes):
- Cofactor and Prosthetic Group Biosynthesis: 111, 95
- Exchange and demand reactions: 108, 0
- Cell Envelope Biosynthesis: 95, 36
- Transport, Inner Membrane: 84, 44
- Nucleotide Salvage Pathway: 69, 56
- Glycerophospholipid metabolism: 66, 11
- Alternate Carbon Metabolism: 59, 55
- Transport: 55, 53
- Transport, Outer Membrane Porin: 39, 1
- Inorganic Ion Transport and Metabolism: 31, 24
- Arginine and proline metabolism: 30, 27
- Transport, extracellular: 29, 10
- Lipopolysaccharide Biosynthesis / Recycling: 29, 14
- Membrane Lipid Metabolism: 28, 9
- Murein Recycling: 26, 15
- Glycolysis / Gluconeogenesis: 26, 36
- Purine and Pyrimidine Biosynthesis: 22, 24
- Tyrosine, Tryptophan, and Phenylalanine Metabolism: 18, 23
- Valine, leucine, and isoleucine metabolism: 17, 15
- Nitrogen metabolism: 14, 9
- Oxidative Phosphorylation: 13, 33
- Pentose phosphate pathway: 13, 14
- Aromatic Compound degradation: 11, 2
- Pyruvate metabolism: 11, 5
- Cysteine Metabolism: 11, 16
- Histidine metabolism: 11, 10
- Threonine and Lysine Metabolism: 11, 11
- Murein Biosynthesis: 11, 4
- Glycine and Serine Metabolism: 10, 7
- Reactions with no subsystem: 10, 10
- Folate Metabolism: 10, 9
- Methionine Metabolism: 9, 7
- Alanine and Aspartate Metabolism: 7, 9
- 4 hydroxyphenylacetate catabolism: 6, 2
- Transport, Outer Membrane: 6, 1
- Vitamins and Cofactor Biosynthesis: 6, 4
- Aromatic Compounds Degradation, B Ketoadipate pathway: 5, 1
- Citric Acid Cycle: 5, 8
- Methylglyoxal Metabolism: 5, 7
- Glyoxylate and dicarboxylate metabolism: 4, 6
- Anaplerotic Reactions: 4, 4
- Riboflavin metabolism: 3, 4
- Nucleotides: 3, 2
- Fatty Acid Metabolism: 3, 0
- Pyrimidine catabolism: 3, 2
- Terpenoid backbone biosynthesis: 3, 2
- Central Metabolism: 3, 6
- Glutamate metabolism: 3, 5
- Amino Acid Metabolism: 3, 3
- Tyrosine metabolism: 2, 1
- Nucleotides and nucleic acids: 2, 2
- Nucleotide Metabolism: 2, 2
- Glycerolipid metabolism: 2, 2
- Tryptophan metabolism: 2, 2
- Alternate Carbon and Nitrogen source, Amines and Polyamines Metabolism: 2, 1
- Other Amino Acid Metabolism: 2, 1
- cyanophycin metabolism: 2, 2
- Pyrimidine metabolism: 2, 2
- Folate biosynthesis: 2, 1
- Polyprenyl Metabolism: 2, 1
- Fructose and mannose metabolism: 2, 4
- Glyoxylate Metabolism: 2, 4
- Purine metabolism: 2, 2
- Glutathione metabolism: 2, 2
- Photosynthesis: 2, 4
- Biomass and maintenance functions: 2, 3
- Amino acids and related molecules: 2, 0
- Gluconeogenesis: 2, 3
- Respiration: 2, 2
- Pentose and glucuronate interconversions: 2, 0
- Energy Metabolism: 2, 2
- Thiamine metabolism: 1, 1
- IMP Biosynthesis: 1, 2
- Redox Metabolism: 1, 2
- Ubiquinone Biosynthesis: 1, 1
- ATP-driven transport: 1, 3
- Urea cycle/amino group metabolism: 1, 1
- ARG transport: 1, 0
- Putative Transporters: 1, 0
- Fatty acid activation: 1, 1
- Carbohydrates and related molecules: 1, 2
- Galactose metabolism: 1, 0
- Membrane Metabolism: 1, 0
- Hydrogen production: 1, 5
- Butanoate metabolism: 1, 1
- Glycine, serine, alanine, and threonine metabolism: 1, 1
- Citrate cycle (TCA cycle): 1, 1
- Starch and sucrose metabolism: 1, 1
- Inositol phosphate metabolism: 1, 1
- Sulfur metabolism: 1, 0
- NAD Metabolism: 1, 1
- Nicotinate and nicotinamide metabolism: 1, 1
- Nitrite metabolism: 1, 1
- Photorespiration/Glyoxylate Degredation: 1, 1
- TCA cycle: 1, 2
- Calvin cycle/Pentose phosphate pathway: 1, 1
- Vitamin B6 metabolism: 1, 2
- Pyridoxine Metabolism: 1, 1
- Alternate Carbon source: 1, 0
- Carbon fixation: 1, 2
- Cofactor Metabolism: 1, 1
- Oxidoreduction of electron transfer metabolites: 1, 0
- Sulfur Cysteine and methionine metabolism: 1, 1
- Cofactor and Prosthetic Group Metabolism: 1, 3
- Aminosugar metabolism: 1, 1
- UREA CYCLE: 1, 7
- Aromatic Compounds Degradation, Toluene Pathway: 1, 0

Biomass reaction Biomass reaction: 0.000215957 10-Formyltetrahydrofolate + 0.497466 L-Alanine + 0.000215957 S-Adenosyl-L-methionine + 0.286451 L-Arginine + 0.233442 L-Asparagine + 0.233442 L-Aspartate + 52.4155 ATP + 0.00504062 Calcium + 0.00504062 Chloride + 0.000557809 Coenzyme A + 9.68419e-05 Co2+ + 0.129292 CTP + 0.000686609 Cu2+ + 0.0886878 L-Cysteine + 0.0253397 DATP + 0.0261638 DCTP + 0.0261638 DGTP + 0.0253397 DTTP + 0.000215957 Flavin adenine dinucleotide oxidized + 0.00650293 Fe2+ + 0.00756142 Fe3+ + 0.254849 L-Glutamine + 0.254849 L-Glutamate + 0.59329 Glycine + 0.208303 GTP + 47.0666 H2O + 0.0917461 L-Histidine + 0.281354 L-Isoleucine + 0.189029 Potassium + 0.436303 L-Leucine + 0.332324 L-Lysine + 0.148832 L-Methionine + 0.00840103 Magnesium + 0.000215957 5,10-Methylenetetrahydrofolate + 0.000669178 Mn2+ + 9.68419e-05 Menaquinol 8 + 0.00177318 Nicotinamide adenine dinucleotide + 0.000432883 Nicotinamide adenine dinucleotide phosphate + 0.179414 L-Phenylalanine + 0.214074 L-Proline + 0.000215957 Pyridoxal 5'-phosphate + 0.000215957 Riboflavin + 0.208977 L-Serine + 0.004201 Sulfate + 0.000215957 5,6,7,8-Tetrahydrofolate + 0.000215957 Thiamine diphosphate + 0.245675 L-Threonine + 0.0550478 L-Tryptophan + 0.133541 L-Tyrosine + 0.0968419 Undecaprenyl-diphospho-N-acetylmuramoyl-(N-acetylglucosamine)-L-ala-D-glu-meso-2,6-diaminopimeloyl-D-ala-D-ala + 0.139553 UTP + 0.409798 L-Valine + 0.000330231 Zinc => 52.2462 ADP + 52.2462 H+ + 52.242 Phosphate + 0.749462 Diphosphate